Menaquinone biosynthesis in Acinetobacter parvus DSM 16617 = CIP 108168

Class: Quinol/quinone metabolism. Proteins placed by automatic annotation (unreviewed entries).

Sub-pathway: menaquinol from 1,4-dihydroxy-2-naphthoate
Step 2 of 2: demethylmenaquinone methyltransferase (EC 2.1.1.163); 2-methoxy-6-polyprenyl-1,4-benzoquinol methylase (EC 2.1.1.201). Genes: ubiE (F988_00268, N8RQ08)
  a 2-demethylmenaquinol + S-adenosyl-L-methionine = a menaquinol + S-adenosyl-L-homocysteine + H(+) [RHEA:42640]
  a 2-methoxy-6-(all-trans-polyprenyl)benzene-1,4-diol + S-adenosyl-L-methionine = a 5-methoxy-2-methyl-3-(all-trans-polyprenyl)benzene-1,4-diol + S-adenosyl-L-homocysteine + H(+) [RHEA:28286]
